L-isoleucine biosynthesis in Williamsia sterculiae

Class: Amino-acid biosynthesis. Proteins placed by automatic annotation (unreviewed entries).

Sub-pathway: 2-oxobutanoate from L-threonine
Step 1 of 1: threonine ammonia-lyase (EC 4.3.1.19). Genes: ilvA (SAMN05445060_3588, A0A1N7H653)
  L-threonine = 2-oxobutanoate + NH4(+) [RHEA:22108]

Sub-pathway: L-isoleucine from 2-oxobutanoate
Step 1 of 4: acetolactate synthase (EC 2.2.1.6). Genes: SAMN05445060_2481 (A0A1N7G482), SAMN05445060_2482 (A0A1N7G4C7)
  2 pyruvate + H(+) = (2S)-2-acetolactate + CO2 [RHEA:25249]
Step 2 of 4: ketol-acid reductoisomerase (NADP(+)) (EC 1.1.1.86); ketol-acid reductoisomerase [NAD(P)(+)] (EC 1.1.1.383). Genes: ilvC (SAMN05445060_2483, A0A1N7G495)
  (2R)-2,3-dihydroxy-3-methylbutanoate + NADP(+) = (2S)-2-acetolactate + NADPH + H(+) [RHEA:22068]
  (2R,3R)-2,3-dihydroxy-3-methylpentanoate + NADP(+) = (S)-2-ethyl-2-hydroxy-3-oxobutanoate + NADPH + H(+) [RHEA:13493]
Step 3 of 4: dihydroxy-acid dehydratase (EC 4.2.1.9). Genes: ilvD (SAMN05445060_2259, A0A1N7FT46)
  (2R)-2,3-dihydroxy-3-methylbutanoate = 3-methyl-2-oxobutanoate + H2O [RHEA:24809]
  (2R,3R)-2,3-dihydroxy-3-methylpentanoate = (S)-3-methyl-2-oxopentanoate + H2O [RHEA:27694]
Step 3 of 4: dihydroxy-acid dehydratase (EC 4.2.1.9). Genes: ilvD (SAMN05445060_2479, A0A1N7G4K2)
  (2R,3R)-2,3-dihydroxy-3-methylpentanoate = (S)-3-methyl-2-oxopentanoate + H2O [RHEA:27694]
  (2R)-2,3-dihydroxy-3-methylbutanoate = 3-methyl-2-oxobutanoate + H2O [RHEA:24809]
Step 4 of 4: branched-chain-amino-acid transaminase (EC 2.6.1.42). Genes: SAMN05445060_2665 (A0A1N7GAT0)
  L-leucine + 2-oxoglutarate = 4-methyl-2-oxopentanoate + L-glutamate [RHEA:18321]
  L-valine + 2-oxoglutarate = 3-methyl-2-oxobutanoate + L-glutamate [RHEA:24813]
  L-isoleucine + 2-oxoglutarate = (S)-3-methyl-2-oxopentanoate + L-glutamate [RHEA:24801]
